Organism: Eragrostis curvula
Source: MapMan bin assignment (PLAZA 5.0)

Component (2):
EJB05_04958 EJB05_36862

Component (1):
EJB05_17943

MapMan bin: Protein biosynthesis > ribosome biogenesis > large ribosomal subunit (LSU) > LSU processome > pre-60S ribosomal subunit nuclear assembly > ARPF2-ARRS1 assembly complex
Identifier: 17.1.2.2.1.11
Parent bin: Protein biosynthesis > ribosome biogenesis > large ribosomal subunit (LSU) > LSU processome > pre-60S ribosomal subunit nuclear assembly
Child terms with annotated genes: Protein biosynthesis > ribosome biogenesis > large ribosomal subunit (LSU) > LSU processome > pre-60S ribosomal subunit nuclear assembly > ARPF2-ARRS1 assembly complex > component ARPF2 (2); Protein biosynthesis > ribosome biogenesis > large ribosomal subunit (LSU) > LSU processome > pre-60S ribosomal subunit nuclear assembly > ARPF2-ARRS1 assembly complex > component ARRS1 (1)
